# Carbohydrate metabolism > sucrose metabolism > translocation

Organism: Schrenkiella parvula
Source: MapMan bin assignment (PLAZA 5.0)

Carbohydrate metabolism > sucrose metabolism > translocation > sucrose transporter (1):
Sp2g13940

Identifier: 3.1.3
Parent bin: Carbohydrate metabolism > sucrose metabolism
Child terms with annotated genes: Carbohydrate metabolism > sucrose metabolism > translocation > sucrose transporter (1)
